Protein modification > phosphorylation > TKL protein kinase superfamily > RLCK-VII receptor-like protein kinase families > receptor-like protein kinase (RLCK-VIIb)
Erigeron canadensis, MapMan bin assignment (PLAZA 5.0)

Identifier: 18.4.1.37.2
Parent bin: Protein modification > phosphorylation > TKL protein kinase superfamily > RLCK-VII receptor-like protein kinase families

Genes assigned to this bin (1):
- ECA233G2407
